Organism: Roseiarcus fermentans. Proteins placed by automatic annotation (unreviewed entries).

Member: glucuronate isomerase (EC 5.3.1.12). Genes: uxaC (DFR50_111141, A0A366FJI8)
  D-glucuronate = D-fructuronate [RHEA:13049]
  aldehydo-D-galacturonate = keto-D-tagaturonate [RHEA:27702]
Member: mannonate dehydratase (EC 4.2.1.8). Genes: uxuA (DFR50_12021, A0A366F597)
  D-mannonate = 2-dehydro-3-deoxy-D-gluconate + H2O [RHEA:20097]

Pathway: pentose and glucuronate interconversion (carbohydrate metabolism) in Roseiarcus fermentans.
